Organism: Oryza alta
Source: MapMan bin assignment (PLAZA 5.0)

TRNA/rRNA cytidine acetyltransferase (2):
GWHGAZTO013880, GWHGAZTO065796

Adaptor protein (2):
GWHGAZTO012447, GWHGAZTO064500

MapMan bin: RNA processing > RNA modification > acetylation
Identifier: 16.5.9
Parent bin: RNA processing > RNA modification
Child terms with annotated genes: RNA processing > RNA modification > acetylation > tRNA/rRNA cytidine acetyltransferase (2); RNA processing > RNA modification > acetylation > adaptor protein (2)
